Regulon: LOC106304090 targets
Species: Brassica oleracea
Database: PlantRegMap

Genes with the motif in their promoter (1007):
atp1, LOC106292194, LOC106292263, LOC106292336, LOC106292406, LOC106292578, LOC106292650, LOC106292666, LOC106292675, LOC106292740, LOC106292793, LOC106292896, LOC106292988, LOC106293000, LOC106293010, LOC106293046, LOC106293098, LOC106293153, LOC106293444, LOC106293456, LOC106293467, LOC106293510, LOC106293517, LOC106293560, LOC106293563,
LOC106293567, LOC106293666, LOC106293690, LOC106293701, LOC106293723, LOC106293774, LOC106293777, LOC106293786, LOC106293808, LOC106293841, LOC106293904, LOC106294050, LOC106294070, LOC106294090, LOC106294100, LOC106294106, LOC106294196, LOC106294257, LOC106294288, LOC106294347, LOC106294401, LOC106294465, LOC106294492, LOC106294557, LOC106294628,
LOC106294631, LOC106294702, LOC106294703, LOC106294923, LOC106295021, LOC106295057, LOC106295138, LOC106295162, LOC106295202, LOC106295211, LOC106295279, LOC106295320, LOC106295323, LOC106295324, LOC106295354, LOC106295408, LOC106295474, LOC106295522, LOC106295527, LOC106295533, LOC106295619, LOC106295752, LOC106295785, LOC106295797, LOC106295900,
LOC106296009, LOC106296217, LOC106296319, LOC106296330, LOC106296426, LOC106296447, LOC106296540, LOC106296545, LOC106296555, LOC106296705, LOC106296738, LOC106296824, LOC106296874, LOC106296875, LOC106297087, LOC106297321, LOC106297333, LOC106297344, LOC106297687, LOC106297731, LOC106297761, LOC106297905, LOC106297908, LOC106297913, LOC106297916,
LOC106297924, LOC106297956, LOC106297993, LOC106298039, LOC106298061, LOC106298160, LOC106298169, LOC106298217, LOC106298220, LOC106298226, LOC106298247, LOC106298324, LOC106298330, LOC106298334, LOC106298521, LOC106298525, LOC106298527, LOC106298557, LOC106298777, LOC106298826, LOC106298834, LOC106298871, LOC106298929, LOC106299028, LOC106299113,
LOC106299137, LOC106299165, LOC106299207, LOC106299229, LOC106299289, LOC106299316, LOC106299538, LOC106299663, LOC106299736, LOC106299813, LOC106299881, LOC106299900, LOC106299910, LOC106299915, LOC106299958, LOC106300007, LOC106300041, LOC106300174, LOC106300210, LOC106300242, LOC106300256, LOC106300308, LOC106300325, LOC106300516, LOC106300519,
LOC106300543, LOC106300610, LOC106300778, LOC106300810, LOC106300850, LOC106300879, LOC106300894, LOC106300918, LOC106300963, LOC106301000, LOC106301100, LOC106301111, LOC106301116, LOC106301132, LOC106301283, LOC106301468, LOC106301500, LOC106301504, LOC106301506, LOC106301516, LOC106301581, LOC106301599, LOC106301708, LOC106301760, LOC106301846,
LOC106301847, LOC106301901, LOC106302015, LOC106302072, LOC106302075, LOC106302129, LOC106302370, LOC106302418, LOC106302498, LOC106302530, LOC106302648, LOC106302668, LOC106302709, LOC106302798, LOC106302828, LOC106302831, LOC106302957, LOC106302975, LOC106303105, LOC106303119, LOC106303180, LOC106303191, LOC106303369, LOC106303461, LOC106303465,
LOC106303536, LOC106303542, LOC106303571, LOC106303664, LOC106303715, LOC106303922, LOC106304021, LOC106304026, LOC106304137, LOC106304192, LOC106304195, LOC106304254, LOC106304356, LOC106304378, LOC106304427, LOC106304447, LOC106304485, LOC106304489, LOC106304499, LOC106304582, LOC106304605, LOC106304631, LOC106304721, LOC106304765, LOC106304817,
LOC106304940, LOC106305009, LOC106305036, LOC106305121, LOC106305336, LOC106305341, LOC106305349, LOC106305422, LOC106305510, LOC106305511, LOC106305597, LOC106305607, LOC106305608, LOC106305637, LOC106305710, LOC106305750, LOC106305831, LOC106305955, LOC106306017, LOC106306373, LOC106306431, LOC106306448, LOC106306471, LOC106306480, LOC106306504,
LOC106306574, LOC106306591, LOC106306644, LOC106306686, LOC106306687, LOC106306688, LOC106306719, LOC106306725, LOC106306746, LOC106306754, LOC106306778, LOC106306839, LOC106306858, LOC106306880, LOC106306991, LOC106307001, LOC106307005, LOC106307043, LOC106307093, LOC106307129, LOC106307136, LOC106307189, LOC106307203, LOC106307303, LOC106307441,
LOC106307471, LOC106307489, LOC106307494, LOC106307528, LOC106307551, LOC106307581, LOC106307582, LOC106307583, LOC106307617, LOC106307680, LOC106307771, LOC106307804, LOC106307853, LOC106307877, LOC106307878, LOC106308006, LOC106308013, LOC106308067, LOC106308075, LOC106308113, LOC106308143, LOC106308166, LOC106308231, LOC106308237, LOC106308281,
LOC106308299, LOC106308437, LOC106308457, LOC106308497, LOC106308936, LOC106308947, LOC106308953, LOC106309008, LOC106309011, LOC106309112, LOC106309208, LOC106309245, LOC106309278, LOC106309312, LOC106309372, LOC106309376, LOC106309430, LOC106309450, LOC106309455, LOC106309477, LOC106309662, LOC106309744, LOC106309782, LOC106309853, LOC106309968,
LOC106309989, LOC106309999, LOC106310006, LOC106310011, LOC106310022, LOC106310028, LOC106310147, LOC106310189, LOC106310204, LOC106310214, LOC106310237, LOC106310241, LOC106310268, LOC106310290, LOC106310298, LOC106310457, LOC106310487, LOC106310554, LOC106310571, LOC106310588, LOC106310667, LOC106310676, LOC106310706, LOC106310730, LOC106310763,
LOC106310787, LOC106310795, LOC106310807, LOC106310828, LOC106310872, LOC106310928, LOC106310981, LOC106311053, LOC106311073, LOC106311116, LOC106311156, LOC106311182, LOC106311230, LOC106311253, LOC106311254, LOC106311259, LOC106311281, LOC106311362, LOC106311380, LOC106311458, LOC106311540, LOC106311720, LOC106311729, LOC106311840, LOC106311842,
LOC106311853, LOC106311879, LOC106311902, LOC106311937, LOC106311966, LOC106312103, LOC106312222, LOC106312285, LOC106312293, LOC106312302, LOC106312312, LOC106312406, LOC106312479, LOC106312515, LOC106312561, LOC106312596, LOC106312674, LOC106312713, LOC106312759, LOC106312892, LOC106313024, LOC106313040, LOC106313227, LOC106313244, LOC106313287,
LOC106313325, LOC106313362, LOC106313391, LOC106313392, LOC106313448, LOC106313469, LOC106313473, LOC106313487, LOC106313512, LOC106313622, LOC106313657, LOC106313670, LOC106313696, LOC106313755, LOC106313767, LOC106313846, LOC106313849, LOC106313897, LOC106313913, LOC106313935, LOC106313958, LOC106313997, LOC106314068, LOC106314072, LOC106314094,
LOC106314146, LOC106314162, LOC106314192, LOC106314297, LOC106314315, LOC106314348, LOC106314541, LOC106314586, LOC106314600, LOC106314606, LOC106314622, LOC106314654, LOC106314699, LOC106314710, LOC106314804, LOC106314814, LOC106314949, LOC106315113, LOC106315308, LOC106315366, LOC106315460, LOC106315470, LOC106315540, LOC106315631, LOC106315647,
LOC106315731, LOC106315853, LOC106315872, LOC106315881, LOC106315920, LOC106316104, LOC106316146, LOC106316149, LOC106316269, LOC106316319, LOC106316387, LOC106316469, LOC106316560, LOC106316645, LOC106316673, LOC106316708, LOC106316797, LOC106316867, LOC106316935, LOC106316982, LOC106317106, LOC106317139, LOC106317144, LOC106317168, LOC106317247,
LOC106317267, LOC106317320, LOC106317387, LOC106317468, LOC106317487, LOC106317530, LOC106317583, LOC106317635, LOC106317643, LOC106317689, LOC106317699, LOC106317757, LOC106317776, LOC106317906, LOC106317908, LOC106318062, LOC106318063, LOC106318074, LOC106318171, LOC106318179, LOC106318223, LOC106318279, LOC106318283, LOC106318341, LOC106318383,
LOC106318393, LOC106318460, LOC106318645, LOC106318677, LOC106318771, LOC106318850, LOC106318924, LOC106319053, LOC106319161, LOC106319225, LOC106319307, LOC106319406, LOC106319422, LOC106319425, LOC106319489, LOC106319524, LOC106319618, LOC106319624, LOC106319738, LOC106319759, LOC106319916, LOC106319932, LOC106320058, LOC106320104, LOC106320105,
LOC106320228, LOC106320312, LOC106320327, LOC106320361, LOC106320441, LOC106320619, LOC106320620, LOC106320658, LOC106320667, LOC106320687, LOC106320768, LOC106320840, LOC106320914, LOC106320954, LOC106321015, LOC106321027, LOC106321073, LOC106321074, LOC106321076, LOC106321077, LOC106321081, LOC106321188, LOC106321325, LOC106321449, LOC106321479,
LOC106321521, LOC106321845, LOC106321894, LOC106322385, LOC106322418, LOC106322490, LOC106322593, LOC106322640, LOC106322651, LOC106322691, LOC106322761, LOC106322762, LOC106322878, LOC106322887, LOC106322912, LOC106322931, LOC106322979, LOC106322997, LOC106323055, LOC106323150, LOC106323154, LOC106323189, LOC106323279, LOC106323331, LOC106323456,
LOC106323572, LOC106323644, LOC106323659, LOC106323674, LOC106323836, LOC106323976, LOC106324123, LOC106324175, LOC106324192, LOC106324256, LOC106324297, LOC106324337, LOC106324371, LOC106324505, LOC106324542, LOC106324744, LOC106324759, LOC106324793, LOC106324870, LOC106324925, LOC106325174, LOC106325220, LOC106325276, LOC106325285, LOC106325321,
LOC106325402, LOC106325407, LOC106325421, LOC106325435, LOC106325466, LOC106325475, LOC106325491, LOC106325542, LOC106325568, LOC106325598, LOC106325627, LOC106325649, LOC106325709, LOC106325732, LOC106325744, LOC106325798, LOC106325872, LOC106325873, LOC106325914, LOC106325982, LOC106326042, LOC106326112, LOC106326294, LOC106326299, LOC106326334,
LOC106326356, LOC106326360, LOC106326453, LOC106326454, LOC106326499, LOC106326527, LOC106326710, LOC106326738, LOC106326759, LOC106326899, LOC106326900, LOC106326919, LOC106326923, LOC106326952, LOC106327007, LOC106327054, LOC106327086, LOC106327090, LOC106327183, LOC106327188, LOC106327267, LOC106327302, LOC106327486, LOC106327487, LOC106327500,
LOC106327525, LOC106327586, LOC106327605, LOC106327648, LOC106327796, LOC106327889, LOC106327988, LOC106328014, LOC106328125, LOC106328135, LOC106328136, LOC106328173, LOC106328267, LOC106328291, LOC106328308, LOC106328367, LOC106328388, LOC106328430, LOC106328473, LOC106328641, LOC106328699, LOC106328735, LOC106328794, LOC106329015, LOC106329085,
LOC106329087, LOC106329088, LOC106329147, LOC106329174, LOC106329186, LOC106329337, LOC106329363, LOC106329392, LOC106329468, LOC106329470, LOC106329480, LOC106329491, LOC106329493, LOC106329624, LOC106329698, LOC106329732, LOC106329854, LOC106329855, LOC106329888, LOC106329995, LOC106330044, LOC106330064, LOC106330117, LOC106330148, LOC106330172,
LOC106330274, LOC106330284, LOC106330295, LOC106330312, LOC106330331, LOC106330349, LOC106330355, LOC106330386, LOC106330432, LOC106330477, LOC106330623, LOC106330745, LOC106330747, LOC106330925, LOC106331005, LOC106331039, LOC106331040, LOC106331112, LOC106331230, LOC106331233, LOC106331242, LOC106331269, LOC106331432, LOC106331480, LOC106331482,
LOC106331518, LOC106331519, LOC106331724, LOC106331742, LOC106331755, LOC106331843, LOC106331844, LOC106331952, LOC106332092, LOC106332137, LOC106332148, LOC106332177, LOC106332184, LOC106332204, LOC106332233, LOC106332284, LOC106332297, LOC106332419, LOC106332435, LOC106332493, LOC106332531, LOC106332578, LOC106332699, LOC106332716, LOC106332868,
LOC106332899, LOC106332935, LOC106332973, LOC106333022, LOC106333050, LOC106333051, LOC106333057, LOC106333061, LOC106333072, LOC106333086, LOC106333135, LOC106333174, LOC106333189, LOC106333193, LOC106333234, LOC106333296, LOC106333367, LOC106333379, LOC106333469, LOC106333544, LOC106333563, LOC106333630, LOC106333662, LOC106333673, LOC106333721,
LOC106333761, LOC106333779, LOC106333792, LOC106333793, LOC106333831, LOC106333846, LOC106333863, LOC106333882, LOC106333910, LOC106333948, LOC106333976, LOC106334009, LOC106334083, LOC106334084, LOC106334101, LOC106334261, LOC106334465, LOC106334544, LOC106334598, LOC106334601, LOC106334774, LOC106334785, LOC106334828, LOC106334846, LOC106334859,
LOC106334899, LOC106334923, LOC106334999, LOC106335154, LOC106335180, LOC106335230, LOC106335253, LOC106335291, LOC106335312, LOC106335344, LOC106335389, LOC106335432, LOC106335562, LOC106335742, LOC106335827, LOC106335849, LOC106335864, LOC106335888, LOC106335932, LOC106335960, LOC106335973, LOC106335974, LOC106336013, LOC106336037, LOC106336117,
LOC106336198, LOC106336211, LOC106336218, LOC106336226, LOC106336302, LOC106336316, LOC106336421, LOC106336627, LOC106336721, LOC106336748, LOC106336751, LOC106336901, LOC106336971, LOC106337000, LOC106337089, LOC106337094, LOC106337171, LOC106337212, LOC106337215, LOC106337237, LOC106337289, LOC106337298, LOC106337564, LOC106337597, LOC106337682,
LOC106337892, LOC106337958, LOC106337964, LOC106338014, LOC106338022, LOC106338069, LOC106338082, LOC106338184, LOC106338203, LOC106338243, LOC106338418, LOC106338442, LOC106338514, LOC106338564, LOC106338565, LOC106338607, LOC106338721, LOC106338723, LOC106338834, LOC106338855, LOC106338920, LOC106338960, LOC106339058, LOC106339066, LOC106339105,
LOC106339169, LOC106339220, LOC106339226, LOC106339229, LOC106339335, LOC106339400, LOC106339411, LOC106339426, LOC106339532, LOC106339552, LOC106339803, LOC106339821, LOC106339844, LOC106339861, LOC106339934, LOC106339967, LOC106339986, LOC106340006, LOC106340065, LOC106340171, LOC106340229, LOC106340264, LOC106340358, LOC106340401, LOC106340445,
LOC106340518, LOC106340533, LOC106340555, LOC106340580, LOC106340688, LOC106340811, LOC106340924, LOC106340936, LOC106340950, LOC106340972, LOC106341104, LOC106341189, LOC106341291, LOC106341307, LOC106341384, LOC106341409, LOC106341438, LOC106341512, LOC106341639, LOC106341679, LOC106341749, LOC106341776, LOC106341816, LOC106341904, LOC106341911,
LOC106341912, LOC106341914, LOC106341956, LOC106342080, LOC106342241, LOC106342310, LOC106342340, LOC106342347, LOC106342407, LOC106342424, LOC106342492, LOC106342497, LOC106342510, LOC106342564, LOC106342639, LOC106342657, LOC106342842, LOC106342869, LOC106342883, LOC106342907, LOC106342950, LOC106342986, LOC106343017, LOC106343077, LOC106343097,
LOC106343222, LOC106343253, LOC106343273, LOC106343286, LOC106343299, LOC106343334, LOC106343410, LOC106343469, LOC106343487, LOC106343542, LOC106343547, LOC106343575, LOC106343664, LOC106343709, LOC106343717, LOC106343822, LOC106343883, LOC106343903, LOC106343914, LOC106343967, LOC106343993, LOC106344012, LOC106344061, LOC106344119, LOC106344179,
LOC106344230, LOC106344245, LOC106344279, LOC106344285, LOC106344397, LOC106344419, LOC106344436, LOC106344472, LOC106344497, LOC106344499, LOC106344551, LOC106344707, LOC106344724, LOC106344821, LOC106344837, LOC106344949, LOC106344982, LOC106345021, LOC106345135, orf120, TRNAA-AGC, TRNAF-GAA, TRNAG-GCC, TRNAG-UCC, TRNAK-CUU,
TRNAP-AGG, TRNAP-CGG, TRNAP-UGG, TRNAQ-UUG, TRNAR-ACG, TRNAR-UCU, TRNAS-GCU
